Organism: Rosa multiflora
Source: RmultifloraCyc enzyme list, placed on PMN pathways by enzyme name (computationally predicted pathway/genome database)

Reaction steps:
1. L-threonine => (Z)-2-aminobutenoate + H2O
   enzyme: threonine deaminase, encoded by RMU_SC0006582.1_G000005, RMU_SC0006749.1_G000006, RMU_CO8179734.1_G000001
2. (Z)-2-aminobutenoate => 2-iminobutanoate (spontaneous)
3. 2-iminobutanoate + H2O => 2-oxobutanoate + ammonium (EC 3.5.99.10; spontaneous)
   follows step 1
4. H+ + pyruvate + 2-oxobutanoate => (S)-2-aceto-2-hydroxybutanoate + CO2 (EC 2.2.1.6)
   no enzyme is linked to this step in the database
   follows step 1
5. H+ + (S)-2-aceto-2-hydroxybutanoate + NADPH => (R)-2,3-dihydroxy-3-methylpentanoate + NADP+ (EC 1.1.1.86)
   no enzyme is linked to this step in the database
6. (R)-2,3-dihydroxy-3-methylpentanoate => (3S)-3-methyl-2-oxopentanoate + H2O (EC 4.2.1.9)
   no enzyme is linked to this step in the database
7. L-glutamate + (3S)-3-methyl-2-oxopentanoate => L-isoleucine + 2-oxoglutarate (EC 2.6.1.42)
   no enzyme is linked to this step in the database

Genes (3): RMU_SC0006582.1_G000005, RMU_SC0006749.1_G000006, RMU_CO8179734.1_G000001

This is the pathway L-isoleucine biosynthesis I (from threonine)

Identifier: ILEUSYN-PWY
Pathway class: L-isoleucine Biosynthesis
Part of: superpathway of branched chain amino acid biosynthesis; superpathway of L-isoleucine biosynthesis I; superpathway of isoleucine and valine biosynthesis
Linked pathways: L-threonine -> L-threonine biosynthesis
Evidence in the reference record: experimental

Summary (from the reference record of this pathway):
All three branched-chain amino acids, leucine, isoleucine and valine, are essential amino acids, which human and animals must obtain from their diet. The biosynthesis pathways in plants are largely inferred from microbial pathways. Valine and leucine are both derived from pyruvate. Their biosynthesis shares the same initial steps. On the other hand, isoleucine is derived from threonine. However, the isoleucine biosynthesis pathway is almost parallel to valine biosynthesis, except for its first step which involves a threonine deaminase. These two pathways share four common enzymes, each enzyme has dual substrate specificity. Many steps in the branched-chain amino acid biosynthesis pathways are commercially significant targets for herbicides. They include threonine deaminase, acetolactate synthase, and ketol-acid reductoisomerase. This pathway occurs in plastids.
